5-phospho-alpha-D-ribose 1-diphosphate biosynthesis in Kribbella turkmenica

Class: Metabolic intermediate biosynthesis. Proteins placed by automatic annotation (unreviewed entries).

Sub-pathway: 5-phospho-alpha-D-ribose 1-diphosphate from D-ribose 5-phosphate (route I)
Step 1 of 1: ribose-phosphate diphosphokinase (EC 2.7.6.1). Genes: prs (E1218_35325, A0A4R4W2E5)
  D-ribose 5-phosphate + ATP = 5-phospho-alpha-D-ribose 1-diphosphate + AMP + H(+) [RHEA:15609]
